A KEGG organism pathway
Organism: Shigella dysenteriae 1617 (serotype 1) (Prokaryotes > Bacteria > Enterobacteria > Shigella)
Derived from the reference map by orthology, which does not show that the pathway is active here.

[Reactions]
- L-Glutamate => L-Glutamyl 5-phosphate. ATP + L-Glutamate <=> ADP + L-Glutamyl 5-phosphate (R00239, EC 2.7.2.11). Catalysed by glutamate 5-kinase: Asd1617_00611.
- L-Glutamyl 5-phosphate => L-Glutamate 5-semialdehyde. L-Glutamate 5-semialdehyde + Orthophosphate + NADP+ <=> L-Glutamyl 5-phosphate + NADPH + H+ (R03313, EC 1.2.1.41). Catalysed by glutamate-5-semialdehyde dehydrogenase: Asd1617_00610.

This pathway is Carbapenem biosynthesis - Shigella dysenteriae 1617 (serotype 1).
KEGG pathway sdz00332
Class: Metabolism > Biosynthesis of other secondary metabolites
